Organism: Sequoiadendron giganteum
Source: MapMan bin assignment (PLAZA 5.0)

Genes assigned to this bin (1):
- SEGI_08050

MapMan bin: Protein translocation > chloroplast > thylakoid membrane SRP insertion system > TIC-to-SRP handover factor (LTD)
Identifier: 23.1.7.1
Parent bin: Protein translocation > chloroplast > thylakoid membrane SRP insertion system
